Stat3
Organism: Mus musculus (translated from human by orthology)
Evidence: text mining, prediction, high-throughput screens or automatic expansion of pathway diagrams; not curated as such by hand
Identifier: P42227
Protein name: Signal transducer and activator of transcription 3

Text-mined or predicted regulation:
Phosphorylation at Tyr704 by Il6 [BEL-Large-Corpus, REACH, RLIMS-P, Sparser; PMID 11322950, 16413512, 16520748, 17142955, 18611949, 19267906, 19380824, 19502419, 19741197, 19962667, 20053726, 20185553, 20371721, 21442031, 21538419, 21619877, 21625597, 22079905, 22236378, 22698915, 22829072, 22844518, 22905257, 23438478, 23583378, 23782265, 24078775, 24197137, 24410832, 24496235, 24513872, 24520293, 24533098, 24619648, 24655440, 24661007, 24687132, 24721162, 24743777, 24789104, 24883303, 25400510, 25452693, 25750173, 25881314, 26010889, 26061710, 26101800, 26166037, 26291658, 26417930, 26580615, 26823495, 26883202, 26892021, 26893580, 26912317, 26945971, 27074565, 27076684, 27108527, 27311882, 27795451, 27840174, 27866206, 27995459, 28001439, 28222632, 28602977, 28687744, 28722170, 28881473, 28955792, 29082496, 29237778, 29270528, 29330478, 29410184, 29606890, 29636527, 29702530, 29807795, 30143645, 30185178, 30606233, 30918582, 31118769, 31201357, 31698775, 31803051, 31817171, 31900385, 32855767, 32940862, 33015502, 33262462, 33392396, 33413536, 33428604, 33594167, 33618332, 33763491, 33828598, 35096622]; Lif [REACH, Sparser; PMID 12487370, 12494267, 19109898, 19345330, 20624457, 22366233, 22511936, 22905257, 22939972, 23856028, 24288470, 24302476, 26406371, 28430601, 29330478, 33144502, 33332446]; Lep [REACH, Sparser; PMID 12049654, 19774101, 20656889, 22000926, 22133921, 22359610, 24410832, 24561183, 25594176, 25995968, 26000480, 27050378, 27366905, 27479085, 28750624, 29311632, 31788330]; Prkcd [NCI-PID, Sparser; PMID 10446219, 11335711, 12361954, 12754505, 12754506, 12754507, 15677447, 27036017, 7537214, 7678052, 8140422, 8164674, 8272872, 8626374, 8662591, 9880505]; Il10 [REACH, Sparser; PMID 11777539, 19890111, 20681025, 21654841, 22904308, 24513872, 25512602, 26962683, 27183599, 29445144, 29682323, 33708210]; Grb2 [NCI-PID; PMID 14498832, 14963038, 7680434, 7741752, 8071311, 8140422, 8378774, 8378775, 8397445, 8524316, 8621573, 8942998]; Il22b [REACH, Sparser; PMID 15527783, 22922995, 25226283, 25793261, 26649819, 27493089, 28322925, 28526849, 30455690, 33788902, 33824326]; Il22 [REACH, Sparser; PMID 15527783, 22922995, 25226283, 25793261, 26649819, 27493089, 28322925, 28526849, 30455690, 33788902, 33824326]; Osm [REACH, Sparser; PMID 12061840, 17081797, 24058749, 25246098, 25986861, 26211367, 29330478, 30143645, 30899259, 31875548]; Map2k1 [NCI-PID, REACH; PMID 10602027, 12049654, 12681450, 7528668, 7544001, 7568001, 7719937, 7719938, 9305919]; Map2k2 [NCI-PID; PMID 10602027, 12681450, 7528668, 7544001, 7568001, 7719937, 7719938, 9305919]; Egfr [BEL-Large-Corpus, REACH, RLIMS-P; PMID 15951569, 20030624, 23318430, 23894143, 24073326, 24743777, 25185686, 29036202]; Egf [REACH, Sparser; PMID 12842895, 15173005, 24743778, 27457246, 31900385, 32051269, 32517717]; Ifng [REACH, RLIMS-P, Sparser; PMID 10707961, 18950705, 22671596, 25584415, 28264935, 33174001]; Il6st [BEL-Large-Corpus, REACH; PMID 11322950, 18060032, 22545054, 26406371, 30918582, 32509786]; Mtor [NCI-PID, REACH, RLIMS-P; PMID 15522880, 18365011, 26775702, 32377533]; Cntf [REACH, Sparser; PMID 23109669, 23123407, 23693126, 24931163]; Lyn [NCI-PID; PMID 10815799, 11404481, 9344858, 9484840]; Blk [NCI-PID; PMID 10815799, 11404481, 9344858, 9484840]; Yes1 [NCI-PID; PMID 10815799, 11404481, 9344858, 9484840]; Lck [NCI-PID; PMID 10815799, 11404481, 9344858, 9484840]; Fgr [NCI-PID; PMID 10815799, 11404481, 9344858, 9484840]; Tyk2 [REACH, Sparser; PMID 23084476, 23406316, 27783096, 31694222]; Tgfb1 [REACH, Sparser; PMID 26380274, 26380299, 27292026, 30524284]; Tnf [REACH, Sparser; PMID 23438478, 28264935, 33174001]; Ucn [REACH, Sparser; PMID 24069562, 27832152, 31073117]; Rac2 [REACH; PMID 15705584, 17008315, 26430964]; Hdac3 [REACH, Sparser; PMID 25892518, 28968979, 29540666]; Ezh2 [REACH; PMID 26664907, 26904942, 29286132]; Ep300 [REACH; PMID 25088002, 27242532]; Gsk3b [REACH, Sparser; PMID 24618402, 31862381]; Rhoa [REACH; PMID 15705584, 27213590]; Hes1 [REACH; PMID 19808903, 28157712]; Il13 [Sparser; PMID 16951338, 23124025]; Hgf [REACH, Sparser; PMID 23648337, 32722178]; Parp1 [REACH; PMID 29501586, 32483468]; Cdc42 [REACH; PMID 15705584, 32915198]; Il11 [REACH; PMID 19716605, 31864417]; Tnfsf12 [REACH, Sparser; PMID 28411440, 31780948]; Tnfsfm13 [REACH, Sparser; PMID 28411440, 31780948]; Bdnf [REACH, Sparser; PMID 21738764, 27141442]; Agt [REACH, Sparser; PMID 18411006, 32362823]; Cd55 [REACH, Sparser; PMID 25254972, 32308756]; Cd55b [REACH, Sparser; PMID 25254972, 32308756]; Socs3 [REACH, Reactome; PMID 12754505, 27079734]; Csk [REACH; PMID 11278729, 28978186]; Sh3pxd2a [REACH, Sparser; PMID 26898989, 29162862]; Bmx [REACH; PMID 21481791, 26267517]; Clcf1 [REACH, Sparser; PMID 25843671, 28604601]; Sirt1 [REACH; PMID 24374551, 26654227]; Igf1 [REACH, Sparser; PMID 11777539, 24491388]; Cd4 [REACH; PMID 32377533, 33369280]; Cd28 [Sparser; PMID 31212712, 33178223]; Mapk14 [NCI-PID; PMID 10201984]; Prkce [REACH, Sparser; PMID 21480396]; Ptpn9 [REACH; PMID 29558404]; Mapk8 [BEL-Large-Corpus; PMID 10521505]; Fgf2 [Sparser; PMID 21906308]; Csf2 [Sparser; PMID 33763491]; Ngf [REACH; PMID 20209132]; Stat1 [REACH, Reactome; PMID 29800237]; Ywhaz [REACH; PMID 27806334]; Epo [REACH, Sparser; PMID 12763138]; Fto [REACH; PMID 24410832]; Npy [REACH; PMID 26131716]; Rhoc [REACH; PMID 26631279]; Cort [REACH; PMID 17131417]; Alg1 [REACH; PMID 24018885]; Il1b [REACH; PMID 29185442]; Tnfsf18 [REACH, Sparser; PMID 26657118]; Gpbar1 [REACH, Sparser; PMID 29074425]; Il10rb [REACH; PMID 32425930]; Il10ra [REACH; PMID 32425930]; Il16 [REACH; PMID 32735617]; Ins1 [Sparser; PMID 26374090]; Ins2 [Sparser; PMID 26374090]; Csf3 [REACH; PMID 18203738]; Tnfsf11 [Sparser; PMID 32527985]; Il4 [Sparser; PMID 23124025]; Il18 [Sparser; PMID 24603356]; Il2 [Sparser; PMID 29677473]; Calb2 [Sparser; PMID 32308756]; Tnfsf14 [REACH, Sparser; PMID 17543278]; Map2k7 [BEL-Large-Corpus; PMID 10521505]; Srgn [REACH; PMID 27819672]; Twf1 [REACH; PMID 23224145]; Ihh [REACH; PMID 25731682]; Tp53 [REACH; PMID 29518696]; Fas [REACH; PMID 30127519]; Pou5f1 [REACH; PMID 29749438]; Wfdc1 [REACH, Sparser; PMID 29900929]; Gcg [REACH; PMID 30988739]; Cd24 [REACH, RLIMS-P, Sparser; PMID 27521216]; Snai1 [REACH; PMID 29969465]; Snai2 [REACH; PMID 29969465]; Lgals1 [REACH, Sparser; PMID 28415760]; Smad4 [REACH; PMID 18519681]; Pin1rt1 [REACH; PMID 23750710]; Pin1 [REACH; PMID 23750710]; Plcg1 [REACH; PMID 29464031]; Trim27 [REACH; PMID 30143645]; Sri [REACH, Sparser; PMID 28706517]; Esr1 [REACH; PMID 28750624]; Dusp10 [REACH; PMID 29047406]; Trim52 [REACH; PMID 30918473]; Cyp3a11 [REACH; PMID 21402692]; Cyp3a13 [REACH; PMID 21402692]; Cyp3a41a; Cyp3a41b [REACH; PMID 21402692]; Crp [REACH; PMID 23266857]; Ppp1r1b [REACH; PMID 25779598]; Tkt [REACH; PMID 20030624]; Cd59b [REACH; PMID 25254972]; Cd59a [REACH; PMID 25254972]; Nme1 [REACH; PMID 28781685]; Ptk2 [REACH, Sparser; PMID 29036202]; Jmjd6 [REACH; PMID 31958364]; Cd36 [REACH; PMID 30567481]; Edar [REACH; PMID 26255115]; Pnoc [REACH; PMID 12670499]; Smarca2 [REACH, Sparser; PMID 28602977]; Baz1b [REACH; PMID 27449264]; Sirt3 [REACH; PMID 25284742]; Jak3 [REACH; PMID 31909200]; Tlr9 [REACH; PMID 32483468]; Lifr [REACH; PMID 32509786]; Wnt2 [REACH; PMID 32766155]; Fzd2 [REACH; PMID 32766155]; Foxo3 [REACH; PMID 32030510]; Mapk7 [REACH, Sparser; PMID 33224886]; Reg4 [REACH; PMID 30953001]; Ern1 [REACH; PMID 33513694]; Il2ra [REACH; PMID 33369280]; Eef2k [REACH, Sparser; PMID 35184394]; Serpinb1a [REACH; PMID 34642818]; Tpi1 [REACH; PMID 30374177]; Mefv [REACH; PMID 31651330]; Ccl3 [REACH; PMID 32858764]; Ccl4 [REACH; PMID 32858764]; Ddias [REACH; PMID 31900385]; Id1 [REACH; PMID 32080166]; Gnas [REACH, Sparser; PMID 32123532]; Gnas [REACH, Sparser; PMID 32123532]; Gnas [REACH, Sparser; PMID 32123532]; Gnas [REACH, Sparser; PMID 32123532]; Yap1 [REACH; PMID 34463254]; Cav1 [REACH; PMID 29502342]; Piwil2 [REACH; PMID 22303479]; Pik3ca [REACH; PMID 25247763]; Il9 [REACH, Sparser; PMID 20169197]; Ptp4a3 [REACH; PMID 27036022]; Ccdc80 [REACH; PMID 23449887]; Fbxw7 [REACH; PMID 32853822]; Aurka [RLIMS-P; PMID 24930769]; Il25 [RLIMS-P; PMID 27462789]; Arid3b [Sparser; PMID 32483441]; Tslp [Sparser; PMID 31885639]; Ifngr1 [Sparser; PMID 22671596]; Tgfa [Sparser; PMID 26380299]; C1qtnf4 [Sparser; PMID 26322020]; Pcdh8 [Sparser; PMID 20307106]; Hcrt [Sparser; PMID 20307106]; Kif5b [Sparser; PMID 25047660]; Sncg [Sparser; PMID 22291922]; Il23a [Sparser; PMID 29237778]; Cblb [Sparser; PMID 33824326]; Anxa2 [Sparser; PMID 32248843]; Il20 [Sparser; PMID 32767999]; Wnt5a [Sparser; PMID 29502342]; Il21 [Sparser; PMID 19577286]; Slurp1 [Sparser; PMID 12695539]; Ar [Sparser; PMID 12695539]; Cep43 [Reactome]; Il17a [Sparser]
Phosphorylation at Tyr705 by Il6 [BEL-Large-Corpus, REACH, RLIMS-P, Sparser; PMID 11322950, 16413512, 16520748, 17142955, 18611949, 19267906, 19380824, 19502419, 19741197, 19962667, 20053726, 20185553, 20371721, 21442031, 21538419, 21619877, 21625597, 22079905, 22236378, 22698915, 22829072, 22844518, 22905257, 23438478, 23583378, 23782265, 24078775, 24197137, 24410832, 24496235, 24513872, 24520293, 24533098, 24619648, 24655440, 24661007, 24687132, 24721162, 24743777, 24789104, 24883303, 25400510, 25452693, 25750173, 25881314, 26010889, 26061710, 26101800, 26166037, 26291658, 26417930, 26580615, 26823495, 26883202, 26892021, 26893580, 26912317, 26945971, 27074565, 27076684, 27108527, 27311882, 27795451, 27840174, 27866206, 27995459, 28001439, 28222632, 28602977, 28687744, 28722170, 28881473, 28955792, 29082496, 29237778, 29270528, 29330478, 29410184, 29606890, 29636527, 29702530, 29807795, 30143645, 30185178, 30606233, 30918582, 31118769, 31201357, 31698775, 31803051, 31817171, 31900385, 32855767, 32940862, 33015502, 33262462, 33392396, 33413536, 33428604, 33594167, 33618332, 33763491, 33828598, 35096622]; Lif [REACH, Sparser; PMID 12487370, 12494267, 19109898, 19345330, 20624457, 22366233, 22511936, 22905257, 22939972, 23856028, 24288470, 24302476, 26406371, 28430601, 29330478, 33144502, 33332446]; Lep [REACH, Sparser; PMID 12049654, 19774101, 20656889, 22000926, 22133921, 22359610, 24410832, 24561183, 25594176, 25995968, 26000480, 27050378, 27366905, 27479085, 28750624, 29311632, 31788330]; Prkcd [NCI-PID, Sparser; PMID 10446219, 11335711, 12361954, 12754505, 12754506, 12754507, 15677447, 27036017, 7537214, 7678052, 8140422, 8164674, 8272872, 8626374, 8662591, 9880505]; Il10 [REACH, Sparser; PMID 11777539, 19890111, 20681025, 21654841, 22904308, 24513872, 25512602, 26962683, 27183599, 29445144, 29682323, 33708210]; Grb2 [NCI-PID; PMID 14498832, 14963038, 7680434, 7741752, 8071311, 8140422, 8378774, 8378775, 8397445, 8524316, 8621573, 8942998]; Il22b [REACH, Sparser; PMID 15527783, 22922995, 25226283, 25793261, 26649819, 27493089, 28322925, 28526849, 30455690, 33788902, 33824326]; Il22 [REACH, Sparser; PMID 15527783, 22922995, 25226283, 25793261, 26649819, 27493089, 28322925, 28526849, 30455690, 33788902, 33824326]; Osm [REACH, Sparser; PMID 12061840, 17081797, 24058749, 25246098, 25986861, 26211367, 29330478, 30143645, 30899259, 31875548]; Map2k1 [NCI-PID, REACH; PMID 10602027, 12049654, 12681450, 7528668, 7544001, 7568001, 7719937, 7719938, 9305919]; Map2k2 [NCI-PID; PMID 10602027, 12681450, 7528668, 7544001, 7568001, 7719937, 7719938, 9305919]; Egfr [BEL-Large-Corpus, REACH, RLIMS-P; PMID 15951569, 20030624, 23318430, 23894143, 24073326, 24743777, 25185686, 29036202]; Egf [REACH, Sparser; PMID 12842895, 15173005, 24743778, 27457246, 31900385, 32051269, 32517717]; Ifng [REACH, RLIMS-P, Sparser; PMID 10707961, 18950705, 22671596, 25584415, 28264935, 33174001]; Il6st [BEL-Large-Corpus, REACH; PMID 11322950, 18060032, 22545054, 26406371, 30918582, 32509786]; Mtor [NCI-PID, REACH, RLIMS-P; PMID 15522880, 18365011, 26775702, 32377533]; Cntf [REACH, Sparser; PMID 23109669, 23123407, 23693126, 24931163]; Lyn [NCI-PID; PMID 10815799, 11404481, 9344858, 9484840]; Blk [NCI-PID; PMID 10815799, 11404481, 9344858, 9484840]; Yes1 [NCI-PID; PMID 10815799, 11404481, 9344858, 9484840]; Lck [NCI-PID; PMID 10815799, 11404481, 9344858, 9484840]; Fgr [NCI-PID; PMID 10815799, 11404481, 9344858, 9484840]; Tyk2 [REACH, Sparser; PMID 23084476, 23406316, 27783096, 31694222]; Tgfb1 [REACH, Sparser; PMID 26380274, 26380299, 27292026, 30524284]; Tnf [REACH, Sparser; PMID 23438478, 28264935, 33174001]; Ucn [REACH, Sparser; PMID 24069562, 27832152, 31073117]; Rac2 [REACH; PMID 15705584, 17008315, 26430964]; Hdac3 [REACH, Sparser; PMID 25892518, 28968979, 29540666]; Ezh2 [REACH; PMID 26664907, 26904942, 29286132]; Ep300 [REACH; PMID 25088002, 27242532]; Gsk3b [REACH, Sparser; PMID 24618402, 31862381]; Rhoa [REACH; PMID 15705584, 27213590]; Hes1 [REACH; PMID 19808903, 28157712]; Il13 [Sparser; PMID 16951338, 23124025]; Hgf [REACH, Sparser; PMID 23648337, 32722178]; Parp1 [REACH; PMID 29501586, 32483468]; Cdc42 [REACH; PMID 15705584, 32915198]; Il11 [REACH; PMID 19716605, 31864417]; Tnfsf12 [REACH, Sparser; PMID 28411440, 31780948]; Tnfsfm13 [REACH, Sparser; PMID 28411440, 31780948]; Bdnf [REACH, Sparser; PMID 21738764, 27141442]; Agt [REACH, Sparser; PMID 18411006, 32362823]; Cd55 [REACH, Sparser; PMID 25254972, 32308756]; Cd55b [REACH, Sparser; PMID 25254972, 32308756]; Socs3 [REACH, Reactome; PMID 12754505, 27079734]; Csk [REACH; PMID 11278729, 28978186]; Sh3pxd2a [REACH, Sparser; PMID 26898989, 29162862]; Bmx [REACH; PMID 21481791, 26267517]; Clcf1 [REACH, Sparser; PMID 25843671, 28604601]; Sirt1 [REACH; PMID 24374551, 26654227]; Igf1 [REACH, Sparser; PMID 11777539, 24491388]; Cd4 [REACH; PMID 32377533, 33369280]; Cd28 [Sparser; PMID 31212712, 33178223]; Mapk14 [NCI-PID; PMID 10201984]; Prkce [REACH, Sparser; PMID 21480396]; Ptpn9 [REACH; PMID 29558404]; Mapk8 [BEL-Large-Corpus; PMID 10521505]; Fgf2 [Sparser; PMID 21906308]; Csf2 [Sparser; PMID 33763491]; Ngf [REACH; PMID 20209132]; Stat1 [REACH, Reactome; PMID 29800237]; Ywhaz [REACH; PMID 27806334]; Epo [REACH, Sparser; PMID 12763138]; Fto [REACH; PMID 24410832]; Npy [REACH; PMID 26131716]; Rhoc [REACH; PMID 26631279]; Cort [REACH; PMID 17131417]; Alg1 [REACH; PMID 24018885]; Il1b [REACH; PMID 29185442]; Tnfsf18 [REACH, Sparser; PMID 26657118]; Gpbar1 [REACH, Sparser; PMID 29074425]; Il10rb [REACH; PMID 32425930]; Il10ra [REACH; PMID 32425930]; Il16 [REACH; PMID 32735617]; Ins1 [Sparser; PMID 26374090]; Ins2 [Sparser; PMID 26374090]; Csf3 [REACH; PMID 18203738]; Tnfsf11 [Sparser; PMID 32527985]; Il4 [Sparser; PMID 23124025]; Il18 [Sparser; PMID 24603356]; Il2 [Sparser; PMID 29677473]; Calb2 [Sparser; PMID 32308756]; Tnfsf14 [REACH, Sparser; PMID 17543278]; Map2k7 [BEL-Large-Corpus; PMID 10521505]; Srgn [REACH; PMID 27819672]; Twf1 [REACH; PMID 23224145]; Ihh [REACH; PMID 25731682]; Tp53 [REACH; PMID 29518696]; Fas [REACH; PMID 30127519]; Pou5f1 [REACH; PMID 29749438]; Wfdc1 [REACH, Sparser; PMID 29900929]; Gcg [REACH; PMID 30988739]; Cd24 [REACH, RLIMS-P, Sparser; PMID 27521216]; Snai1 [REACH; PMID 29969465]; Snai2 [REACH; PMID 29969465]; Lgals1 [REACH, Sparser; PMID 28415760]; Smad4 [REACH; PMID 18519681]; Pin1rt1 [REACH; PMID 23750710]; Pin1 [REACH; PMID 23750710]; Plcg1 [REACH; PMID 29464031]; Trim27 [REACH; PMID 30143645]; Sri [REACH, Sparser; PMID 28706517]; Esr1 [REACH; PMID 28750624]; Dusp10 [REACH; PMID 29047406]; Trim52 [REACH; PMID 30918473]; Cyp3a11 [REACH; PMID 21402692]; Cyp3a13 [REACH; PMID 21402692]; Cyp3a41a; Cyp3a41b [REACH; PMID 21402692]; Crp [REACH; PMID 23266857]; Ppp1r1b [REACH; PMID 25779598]; Tkt [REACH; PMID 20030624]; Cd59b [REACH; PMID 25254972]; Cd59a [REACH; PMID 25254972]; Nme1 [REACH; PMID 28781685]; Ptk2 [REACH, Sparser; PMID 29036202]; Jmjd6 [REACH; PMID 31958364]; Cd36 [REACH; PMID 30567481]; Edar [REACH; PMID 26255115]; Pnoc [REACH; PMID 12670499]; Smarca2 [REACH, Sparser; PMID 28602977]; Baz1b [REACH; PMID 27449264]; Sirt3 [REACH; PMID 25284742]; Jak3 [REACH; PMID 31909200]; Tlr9 [REACH; PMID 32483468]; Lifr [REACH; PMID 32509786]; Wnt2 [REACH; PMID 32766155]; Fzd2 [REACH; PMID 32766155]; Foxo3 [REACH; PMID 32030510]; Mapk7 [REACH, Sparser; PMID 33224886]; Reg4 [REACH; PMID 30953001]; Ern1 [REACH; PMID 33513694]; Il2ra [REACH; PMID 33369280]; Eef2k [REACH, Sparser; PMID 35184394]; Serpinb1a [REACH; PMID 34642818]; Tpi1 [REACH; PMID 30374177]; Mefv [REACH; PMID 31651330]; Ccl3 [REACH; PMID 32858764]; Ccl4 [REACH; PMID 32858764]; Ddias [REACH; PMID 31900385]; Id1 [REACH; PMID 32080166]; Gnas [REACH, Sparser; PMID 32123532]; Gnas [REACH, Sparser; PMID 32123532]; Gnas [REACH, Sparser; PMID 32123532]; Gnas [REACH, Sparser; PMID 32123532]; Yap1 [REACH; PMID 34463254]; Cav1 [REACH; PMID 29502342]; Piwil2 [REACH; PMID 22303479]; Pik3ca [REACH; PMID 25247763]; Il9 [REACH, Sparser; PMID 20169197]; Ptp4a3 [REACH; PMID 27036022]; Ccdc80 [REACH; PMID 23449887]; Fbxw7 [REACH; PMID 32853822]; Aurka [RLIMS-P; PMID 24930769]; Il25 [RLIMS-P; PMID 27462789]; Arid3b [Sparser; PMID 32483441]; Tslp [Sparser; PMID 31885639]; Ifngr1 [Sparser; PMID 22671596]; Tgfa [Sparser; PMID 26380299]; C1qtnf4 [Sparser; PMID 26322020]; Pcdh8 [Sparser; PMID 20307106]; Hcrt [Sparser; PMID 20307106]; Kif5b [Sparser; PMID 25047660]; Sncg [Sparser; PMID 22291922]; Il23a [Sparser; PMID 29237778]; Cblb [Sparser; PMID 33824326]; Anxa2 [Sparser; PMID 32248843]; Il20 [Sparser; PMID 32767999]; Wnt5a [Sparser; PMID 29502342]; Il21 [Sparser; PMID 19577286]; Slurp1 [Sparser; PMID 12695539]; Ar [Sparser; PMID 12695539]; Cep43 [Reactome]; Il17a [Sparser]
Phosphorylation at Ser727 by Il6 [BEL-Large-Corpus, REACH, Sparser; PMID 10845908, 11056211, 11322950, 11728826, 12643014, 16036105, 16278387, 16413512, 16520748, 17081797, 17237271, 19380824, 21538419, 21617181, 21619877, 23352233, 24687132, 25740948, 26010889, 26061710, 26101800, 26291658, 26417930, 27074565, 28128332, 29082496, 29662014, 30675525]; Lep [REACH, Sparser; PMID 12049654, 14726256, 15581426, 18718531, 19774101, 24410832, 25995968, 26636769, 28750624, 30632310]; Map2k2 [BEL-Large-Corpus, NCI-PID; PMID 10602027, 12681450, 17142955, 7528668, 7544001, 7568001, 7719937, 7719938, 9305919]; Lif [REACH, Sparser; PMID 19109898, 19345330, 20221422, 21793804, 22142222, 22939972, 23122949, 23856028, 24288470]; Map2k1 [NCI-PID; PMID 10602027, 12681450, 7528668, 7544001, 7568001, 7719937, 7719938, 9305919]; Osm [REACH, Sparser; PMID 17081797, 18829527, 21801384, 24487064, 25986861, 26211367, 27110918, 31875548]; Tnf [REACH, Sparser; PMID 23614738, 24151609, 24548419, 26042668, 27019635, 30739581, 32123862]; Il10 [REACH, Sparser; PMID 20681025, 23352233, 25512602, 25762897, 29682323]; Rac2 [REACH, Sparser; PMID 17008315, 19997066, 26430964, 34217063]; Il22b [REACH, Sparser; PMID 15527783, 27493089, 28322925, 31770366]; Il22 [REACH, Sparser; PMID 15527783, 27493089, 28322925, 31770366]; Jak2 [REACH, RLIMS-P, Sparser; PMID 18525315, 32144852, 34072430]; Ngf [REACH, Sparser; PMID 20209132, 23831387, 27050520]; Egf [REACH, Sparser; PMID 25584415, 27110918, 28542650]; Il13 [REACH, Sparser; PMID 16951338, 20861348, 34616745]; Epo [REACH, Sparser; PMID 12763138, 24705157, 25728669]; Ntrk1 [REACH; PMID 16611639, 20209132]; Csf2 [REACH, Sparser; PMID 10336453, 25605239]; Anxa1 [REACH; PMID 15096606, 19156541]; Stat1 [REACH, RLIMS-P; PMID 25226283, 29800237]; Hras [REACH, RLIMS-P, Sparser; PMID 19182994, 24312439]; Ywhaz [REACH; PMID 22279540, 27806334]; Pelp1 [REACH; PMID 15994929, 20014005]; Ucn [REACH, Sparser; PMID 27832152, 31073117]; Map2k4 [REACH; PMID 19997066, 24662938]; Kitlg [REACH, Sparser; PMID 11071637, 24116056]; Csf3 [REACH, Sparser; PMID 10336453, 11071637]; Src [REACH; PMID 28415760]; Abl1 [RLIMS-P; PMID 16846476]; Ret [RLIMS-P; PMID 17209045]; Ptgs2 [BEL-Large-Corpus; PMID 16278387]; Fgf2 [BEL-Large-Corpus; PMID 17142955]; Cntf [BEL-Large-Corpus; PMID 10660304]; Rhoa [REACH; PMID 27213590]; Akt1 [REACH; PMID 29212252]; Mif [REACH; PMID 22454509]; Ifnb1 [REACH; PMID 23352233]; Hpca [REACH; PMID 27840601]; Gpi [REACH; PMID 27521216]; Hes1 [REACH; PMID 28157712]; Fto [REACH, Sparser; PMID 24410832]; Pim2 [REACH; PMID 25854938]; Il1a [REACH; PMID 25854938]; Npy [REACH; PMID 26131716]; Hgf [REACH; PMID 23648337]; Rhoc [REACH; PMID 26631279]; Cort [REACH; PMID 17131417]; Bmp4 [REACH; PMID 12796477]; Atm [REACH, Sparser; PMID 24743777]; Atr [REACH, Sparser; PMID 24743777]; Alg1 [REACH; PMID 24018885]; Il1b [REACH; PMID 24152426]; Tnfsf18 [REACH, RLIMS-P, Sparser; PMID 26657118]; Shc1 [REACH; PMID 31398350]; Hdac3 [REACH, Sparser; PMID 25892518]; Gpbar1 [REACH; PMID 29074425]; Parp1 [REACH; PMID 29501586]; Fgf1 [REACH, Sparser; PMID 19249349]; Il10rb [REACH; PMID 32425930]; Il10ra [REACH; PMID 32425930]; Cdc42 [REACH; PMID 32915198]; Il11 [REACH; PMID 31864417]; S100a8 [REACH; PMID 32636937]; Il16 [REACH; PMID 32735617]; Trim14 [REACH; PMID 32404352]; Vgf [REACH, Sparser; PMID 33529218]; Bub1 [REACH; PMID 34852826]; Ezh2 [REACH; PMID 34093859]; Tppp [REACH; PMID 34814918]; Tnfsf12 [REACH; PMID 32759670]; Tnfsfm13 [REACH; PMID 32759670]; Ins1 [REACH; PMID 29392420]; Ins2 [REACH; PMID 29392420]; Fst [REACH; PMID 22279540]; Ptprc [REACH; PMID 25252914]; Edn1 [REACH; PMID 30670587]; Bdnf [REACH; PMID 24260264]; Kras [REACH; PMID 24312439]; Agt [REACH, Sparser; PMID 18411006]; Ifng [RLIMS-P; PMID 11960596]; Tnfsf11 [Sparser; PMID 27447722]; Cp [Sparser; PMID 25666707]; Ptgir [Sparser; PMID 22336225]; Adam17 [Sparser; PMID 26042668]; Il4 [Sparser; PMID 29507229]; Mcat [Sparser; PMID 25299776]; Agpat5 [Sparser; PMID 17283176]; Jun [Sparser; PMID 24662938]; Il18 [Sparser; PMID 24603356]; Il2 [Sparser; PMID 29677473]; Cd5 [Sparser; PMID 33918307]; Blnk [Sparser; PMID 33918307]; Gdnf [Sparser; PMID 34207842]; Calb2 [Sparser; PMID 32308756]; Cd55 [Sparser; PMID 32308756]; Cd55b [Sparser; PMID 32308756]; Gadd45a [Sparser; PMID 23329839]; Csf3r [Sparser; PMID 10336453]; Tnfsf14 [Sparser; PMID 17543278]; Cdk2 [KEA; PMID 17570479]